One subsystem of EMBL GEMs Roseibaca calidilacus HL 91, a genome-scale metabolic model of Roseibaca calidilacus HL 91: 3 reactions and 1 gene.
The model file names no subsystems; reactions are grouped by the subsystem or pathway that their identifiers have in BiGG, VMH, KEGG or MetaCyc, so a group may be only a fragment of its pathway.

- 4 H+ [cytosol] + 0.5 O2 [cytosol] + 2 Ferrocytochrome C [cytosol] => H2O [cytosol] + 2 H+ [periplasm] + 2 Ferricytochrome c [cytosol]. Cytochrome-c oxidase (2 protons translocated) periplasm (EC 1.9.3.1), no gene assigned.
- Ferrocytochrome c C42H53FeN8O6S2 + Ferricytochrome c <=> Ferricytochrome b + Ferrocytochrome C in the cytosol. Cytochrome b Cytochrome c electron transfer, encoded by WP_072247766.1.
- Menaquinol 8 [cytosol] + 2 Ferricytochrome b [cytosol] => Menaquinone 8 [cytosol] + 2 H+ [periplasm] + 2 Ferrocytochrome c C42H53FeN8O6S2 [cytosol]. Cytochrome b Menaquinone oxidoreductase, no gene assigned.

Subsystem: Energy Metabolism